L-lysine biosynthesis via DAP pathway in Streptomyces alkaliphilus

Class: Amino-acid biosynthesis. Proteins placed by automatic annotation (unreviewed entries).

Sub-pathway: (S)-tetrahydrodipicolinate from L-aspartate
Step 1 of 4: aspartate kinase (EC 2.7.2.4). Genes: FNQ90_19655 (A0A7W3TG86)
  L-aspartate + ATP = 4-phospho-L-aspartate + ADP [RHEA:23776]
Step 2 of 4: aspartate-semialdehyde dehydrogenase (EC 1.2.1.11). Genes: asd (FNQ90_15940, A0A7W3TET4)
  L-aspartate 4-semialdehyde + phosphate + NADP(+) = 4-phospho-L-aspartate + NADPH + H(+) [RHEA:24284]
Step 3 of 4: 4-hydroxy-tetrahydrodipicolinate synthase (EC 4.3.3.7). Genes: dapA (FNQ90_04505, A0A7W3Y0L4)
  L-aspartate 4-semialdehyde + pyruvate = (2S,4S)-4-hydroxy-2,3,4,5-tetrahydrodipicolinate + H2O + H(+) [RHEA:34171]
Step 4 of 4: 4-hydroxy-tetrahydrodipicolinate reductase (EC 1.17.1.8). Genes: dapB (FNQ90_04525, A0A7W3TAS5)
  (S)-2,3,4,5-tetrahydrodipicolinate + NAD(+) + H2O = (2S,4S)-4-hydroxy-2,3,4,5-tetrahydrodipicolinate + NADH + H(+) [RHEA:35323]
  (S)-2,3,4,5-tetrahydrodipicolinate + NADP(+) + H2O = (2S,4S)-4-hydroxy-2,3,4,5-tetrahydrodipicolinate + NADPH + H(+) [RHEA:35331]

Sub-pathway: LL-2,6-diaminopimelate from (S)-tetrahydrodipicolinate (succinylase route)
Step 1 of 3: 2,3,4,5-tetrahydropyridine-2,6-dicarboxylate N-succinyltransferase (EC 2.3.1.117). Genes: dapD (FNQ90_06120, A0A7W3TBF6)
  (S)-2,3,4,5-tetrahydrodipicolinate + succinyl-CoA + H2O = (S)-2-succinylamino-6-oxoheptanedioate + CoA [RHEA:17325]

Sub-pathway: DL-2,6-diaminopimelate from LL-2,6-diaminopimelate
Step 1 of 1: diaminopimelate epimerase (EC 5.1.1.7). Genes: dapF (FNQ90_16190, A0A7W3TEZ1)
  (2S,6S)-2,6-diaminopimelate = meso-2,6-diaminopimelate [RHEA:15393]

Sub-pathway: L-lysine from DL-2,6-diaminopimelate
Step 1 of 1: diaminopimelate decarboxylase (EC 4.1.1.20). Genes: lysA (FNQ90_21535, A0A7W3Y3Q2)
  meso-2,6-diaminopimelate + H(+) = L-lysine + CO2 [RHEA:15101]
